Gut microbiome atlas model msp_1712: Inositol phosphate metabolism
Organism: unclassified Clostridiales 3 (metagenomic species pangenome msp_1712)
3 reactions.
The model file names no subsystems; reactions are grouped by the subsystem or pathway that their identifiers have in BiGG, VMH, KEGG or MetaCyc, so a group may be only a fragment of its pathway.

- H2O + Inositol 1-phosphate → Phosphate + H+ + L-Inositol in the cytosol. myo-Inositol 1-phosphate phosphahydrolase (EC 3.1.3.25), no gene assigned.
- H2O + Inositol 4-phosphate → Phosphate + H+ + L-Inositol in the cytosol. myo-Inositol 4-phosphate phosphahydrolase (EC 3.1.3.25), no gene assigned.
- 2-Inosose → H2O + DKDI in the cytosol. 2,4,6/3,5-Pentahydroxycyclohexanone hydro-lyase (EC 4.2.1.44), no gene assigned.